Pantothenate and CoA biosynthesis in unclassified Clostridiales 4 (metagenomic species pangenome msp_0673)
Subsystem of Gut microbiome atlas model msp_0673, a genome-scale metabolic model of unclassified Clostridiales 4 (metagenomic species pangenome msp_0673). It holds 12 reactions.
The model file names no subsystems; reactions are grouped by the subsystem or pathway that their identifiers have in BiGG, VMH, KEGG or MetaCyc, so a group may be only a fragment of its pathway.

reaction | equation | compartment | EC | gene rule | PMID
rxn00003: 2-Acetolactate pyruvate-lyase (carboxylating) | 2 Pyruvate + H+ -> CO2 + ALCTT | cytosol | 2.2.1.6, 4.1.3.18 | - | -
rxn02186: 2,3-Dihydroxy-3-methylbutanoate:NADP+ oxidoreductase (isomerizing) | NADPH + H+ + ALCTT -> NADP + 2,3-Dihydroxy-isovalerate | cytosol | 1.1.1.86 | - | -
rxn00898: 2,3-Dihydroxy-3-methylbutanoate hydro-lyase | 2,3-Dihydroxy-isovalerate -> H2O + 3-Methyl-2-oxobutanoate | cytosol | 4.2.1.9 | - | -
rxn01790: (R)-Pantoate:NADP+ 2-oxidoreductase | NADPH + H+ + 2-Dehydropantoate -> NADP + Pantoate | cytosol | 1.1.1.169 | - | -
rxn02128: ATP:pantothenate 4'-phosphotransferase | ATP + Pantetheine -> ADP + Phosphopantetheine | cytosol | 2.7.1.33, 2.7.1.34 | - | -
rxn02175: ATP:pantetheine-4'-phosphate adenylyltransferase | ATP + Phosphopantetheine <-> PPi + Dephospho-CoA | cytosol | 2.7.7.3 | - | -
rxn00100: ATP:dephospho-CoA 3'-phosphotransferase | ATP + Dephospho-CoA -> ADP + CoA | cytosol | 2.7.1.24 | - | -
rxn03047: ATP:pantothenate 4'-phosphotransferase | ATP + N-Pantothenoylcysteine <-> ADP + (R)-4'-Phosphopantothenoyl-L-cysteine | cytosol | 2.7.1.33 | - | -
rxn02341: N-[(R)-4'-Phosphopantothenoyl]-L-cysteine carboxy-lyase | H+ + (R)-4'-Phosphopantothenoyl-L-cysteine -> CO2 + Phosphopantetheine | cytosol | 4.1.1.36 | - | -
rxn06023: CoA:apo-[acyl-carrier-protein] pantetheinephosphotransferase | CoA + apo-ACP -> Adenosine 3-5-bisphosphate + ACP | cytosol | 2.7.8.7 | - | -
rxn12510: ATP:pantothenate 4'-phosphotransferase | ATP + PAN -> ADP + 4-phosphopantothenate | cytosol | 2.7.1.33 | - | -
rxn09177: phosphopantothenate-cysteine ligase | CTP + L-Cysteine + 4-phosphopantothenate -> PPi + CMP + (R)-4'-Phosphopantothenoyl-L-cysteine | cytosol | 6.3.2.5 | - | -